Organism: Cuscuta australis. Proteins placed by automatic annotation (unreviewed entries).

Sub-pathway: 5-aminolevulinate from L-glutamyl-tRNA(Glu)
Step 1 of 2: glutamyl-tRNA reductase (EC 1.2.1.70). Genes: DM860_003154 (A0A328D5J0), DM860_015570 (A0A328EAE0)
  (S)-4-amino-5-oxopentanoate + tRNA(Glu) + NADP(+) = L-glutamyl-tRNA(Glu) + NADPH + H(+) [RHEA:12344]

Sub-pathway: coproporphyrinogen-III from 5-aminolevulinate
Step 1 of 4: porphobilinogen synthase (EC 4.2.1.24). Genes: DM860_001458 (A0A328E9Q2)
  2 5-aminolevulinate = porphobilinogen + 2 H2O + H(+) [RHEA:24064]
Step 3 of 4: uroporphyrinogen-III synthase (EC 4.2.1.75). Genes: DM860_006581 (A0A328D864)
  hydroxymethylbilane = uroporphyrinogen III + H2O [RHEA:18965]
Step 4 of 4: uroporphyrinogen decarboxylase (EC 4.1.1.37). Genes: DM860_000804 (A0A328CZJ2), DM860_016156 (A0A328E305)
  uroporphyrinogen III + 4 H(+) = coproporphyrinogen III + 4 CO2 [RHEA:19865]

Sub-pathway: protoporphyrinogen-IX from coproporphyrinogen-III (O2 route)
Step 1 of 1: coproporphyrinogen oxidase (EC 1.3.3.3). Genes: DM860_007154 (A0A328E6C0)
  coproporphyrinogen III + O2 + 2 H(+) = protoporphyrinogen IX + 2 CO2 + 2 H2O [RHEA:18257]

Sub-pathway: protoporphyrin-IX from protoporphyrinogen-IX
Step 1 of 1: protoporphyrinogen oxidase (EC 1.3.3.4). Genes: DM860_000850 (A0A328CY88), DM860_003745 (A0A328DHS1)
  protoporphyrinogen IX + 3 O2 = protoporphyrin IX + 3 H2O2 [RHEA:25576]

Not placed at a step:
Other members. Genes: DM860_005763 (A0A328DV93)

Pathway: protoporphyrin-IX biosynthesis (porphyrin-containing compound metabolism) in Cuscuta australis.
